One subsystem of EMBL GEMs Enterococcus italicus DSM 15952, a genome-scale metabolic model of Enterococcus italicus DSM 15952: 8 reactions and 7 genes.
The model file names no subsystems; reactions are grouped by the subsystem or pathway that their identifiers have in BiGG, VMH, KEGG or MetaCyc, so a group may be only a fragment of its pathway.

1. D-serine dehydrogenase
   Nicotinamide adenine dinucleotide phosphate + D-Serine <=> 2-Aminomalonate semialdehyde + H+ + Nicotinamide adenine dinucleotide phosphate - reduced  (cytosol)
   Genes: WP_007208332.1

2. L-serine dehydrogenase, EC 1.1.1.276
   Nicotinamide adenine dinucleotide phosphate + L-Serine <=> 2-Aminomalonate semialdehyde + H+ + Nicotinamide adenine dinucleotide phosphate - reduced  (cytosol)
   Genes: WP_007208332.1

3. Phosphoglycerate dehydrogenase, EC 1.1.1.95
   3-Phospho-D-glycerate + Nicotinamide adenine dinucleotide => 3-Phosphohydroxypyruvate + H+ + Nicotinamide adenine dinucleotide - reduced  (cytosol)
   Genes: WP_007208885.1

4. Phosphoserine transaminase, EC 2.6.1.52
   3-Phosphohydroxypyruvate + L-Glutamate => 2-Oxoglutarate + O-Phospho-L-serine  (cytosol)
   Genes: WP_007208886.1

5. Phosphoserine phosphatase (L-serine), EC 3.1.3.3
   H2O + O-Phospho-L-serine => Phosphate + L-Serine  (cytosol)
   Genes: NE257_RS03545 [WP_007208468_1]

6. Glycine hydroxymethyltransferase, reversible, EC 2.1.2.1
   L-Serine + 5,6,7,8-Tetrahydrofolate <=> Glycine + H2O + 5,10-Methylenetetrahydrofolate  (cytosol)
   Genes: glyA [WP_007209162_1]

7. Glycine C-acetyltransferase, EC 2.3.1.37
   Acetyl-CoA + Glycine <=> L-2-Amino-3-oxobutanoate + Coenzyme A  (cytosol)

8. L-serine deaminase, EC 4.3.1.19
   L-Serine => Ammonium + Pyruvate  (cytosol)
   Genes: WP_007207191.1 and WP_040366001.1

Genes: WP_007208332.1, glyA, WP_007208885.1, WP_007208886.1, NE257_RS03545, WP_007207191.1, WP_040366001.1

Subsystem: Glycine and Serine Metabolism